Organism: Erithacus rubecula. Proteins placed by automatic annotation (unreviewed entries).

Member: Delta(14)-sterol reductase (EC 1.3.1.70). Genes: Lbr (ERIRUB_R13889, A0A7K7GXA2)
  4,4-dimethyl-5alpha-cholesta-8,24-dien-3beta-ol + NADP(+) = 4,4-dimethyl-5alpha-cholesta-8,14,24-trien-3beta-ol + NADPH + H(+) [RHEA:18561]
  5alpha-cholest-8,14-dien-3beta-ol + NADPH + H(+) = 5alpha-cholest-8-en-3beta-ol + NADP(+) [RHEA:46456]
  4,4-dimethyl-8,14-cholestadien-3beta-ol + NADPH + H(+) = 4,4-dimethyl-5alpha-cholest-8-en-3beta-ol + NADP(+) [RHEA:46812]
Member: 7-dehydrocholesterol reductase (EC 1.3.1.21). Genes: Dhcr7 (ERIRUB_R02560, A0A7K7GQ54)
  cholesterol + NADP(+) = 7-dehydrocholesterol + NADPH + H(+) [RHEA:23984]
  7-dehydrodesmosterol + NADPH + H(+) = desmosterol + NADP(+) [RHEA:46740]

Pathway: cholesterol biosynthesis (steroid biosynthesis) in Erithacus rubecula.
